S-adenosyl-L-methionine biosynthesis in Alkanindiges hydrocarboniclasticus

Class: Amino-acid biosynthesis. Proteins placed by automatic annotation (unreviewed entries).

Sub-pathway: S-adenosyl-L-methionine from L-methionine
Step 1 of 1: methionine adenosyltransferase (EC 2.5.1.6). Genes: metK (BKE30_02280, A0A1S8CYP0)
  L-methionine + ATP + H2O = S-adenosyl-L-methionine + phosphate + diphosphate [RHEA:21080]
